A KEGG organism pathway
Organism: Spermophilus citellus (European ground squirrel)
The steps and any description are KEGG's general ones. This genome's genes are matched to them by orthology.
Only part of this genome's gene assignments is listed here.

[Genes]
  FUT8 (308646793): glycoprotein 6-alpha-L-fucosyltransferase [K00717; EC 2.4.1.68]
  B3GNT2 (308633079): N-acetyllactosaminide beta-1,3-N-acetylglucosaminyltransferase [K00741; EC 2.4.1.149]
  B4GALT1 (308636713): beta-1,4-galactosyltransferase 1 [K07966; EC 2.4.1.22, 2.4.1.90, 2.4.1.38, 2.4.1.-]
  B4GALT2 (308655747): beta-1,4-galactosyltransferase 2 [K07967; EC 2.4.1.22, 2.4.1.90, 2.4.1.38, 2.4.1.-]
  B4GALT3 (308655708): beta-1,4-galactosyltransferase 3 [K07968; EC 2.4.1.90, 2.4.1.38, 2.4.1.-]

The pathway described above: Glycosaminoglycan biosynthesis - keratan sulfate - Spermophilus citellus (European ground squirrel)
KEGG pathway scil00533
Class: Metabolism > Glycan biosynthesis and metabolism
